Organism: Pseudoduganella rivuli. Proteins placed by automatic annotation (unreviewed entries).

Sub-pathway: isocitrate from oxaloacetate
Step 1 of 2: citrate synthase (unknown stereospecificity) (EC 2.3.3.16); citrate (Si)-synthase (EC 2.3.3.1). Genes: gltA (GJ700_24500, A0A7X2IRY8)
  oxaloacetate + acetyl-CoA + H2O = citrate + CoA + H(+) [RHEA:16845]
Step 1 of 2: citrate synthase (unknown stereospecificity) (EC 2.3.3.16); citrate (Si)-synthase (EC 2.3.3.1); 2-methylcitrate synthase (EC 2.3.3.5). Genes: prpC (GJ700_21175, A0A7X2IQP9)
  oxaloacetate + acetyl-CoA + H2O = citrate + CoA + H(+) [RHEA:16845]
  propanoyl-CoA + oxaloacetate + H2O = (2S,3S)-2-methylcitrate + CoA + H(+) [RHEA:23780]
Step 2 of 2: aconitate hydratase (EC 4.2.1.3); 2-methylisocitrate dehydratase (EC 4.2.1.99). Genes: GJ700_01300 (A0A7X2IHY1), acnA (GJ700_24550, A0A7X2ISX4)
  citrate = D-threo-isocitrate [RHEA:10336]
  (2S,3R)-3-hydroxybutane-1,2,3-tricarboxylate = 2-methyl-cis-aconitate + H2O [RHEA:17941]

Sub-pathway: succinate from succinyl-CoA (ligase route)
Step 1 of 1: succinate--CoA ligase (ADP-forming) (EC 6.2.1.5); succinate--CoA ligase (GDP-forming) (EC 6.2.1.4). Genes: sucC (GJ700_17175, A0A7X2IP08), sucD (GJ700_17170, A0A7X2IP70)
  succinate + ATP + CoA = succinyl-CoA + ADP + phosphate [RHEA:17661]
  GTP + succinate + CoA = succinyl-CoA + GDP + phosphate [RHEA:22120]

Sub-pathway: fumarate from succinate (eukaryal route)
Step 1 of 1: succinate dehydrogenase (EC 1.3.5.1). Genes: GJ700_24515 (A0A7X2LUX6)
  a quinone + succinate = fumarate + a quinol [RHEA:40523]

Sub-pathway: (S)-malate from fumarate
Step 1 of 1: fumarate hydratase (EC 4.2.1.2). Genes: fumC (GJ700_34610, A0A7X2IVJ4)
  (S)-malate = fumarate + H2O [RHEA:12460]

Not placed at a step:
Other members. Genes: sdhD (GJ700_24520, A0A7X2LW79)

Pathway: tricarboxylic acid cycle (carbohydrate metabolism) in Pseudoduganella rivuli.
